MapMan bin: Lipid metabolism > glycerolipid biosynthesis > phosphatidylcholine
Species: Physcomitrium patens
Database: MapMan bin assignment (PLAZA 5.0)
Identifier: 5.2.5
Parent bin: Lipid metabolism > glycerolipid biosynthesis
Child terms with annotated genes: Lipid metabolism > glycerolipid biosynthesis > phosphatidylcholine > phospho-base N-methyltransferase (2); Lipid metabolism > glycerolipid biosynthesis > phosphatidylcholine > phosphotidyl-base N-methyltransferase (1); Lipid metabolism > glycerolipid biosynthesis > phosphatidylcholine > CTP:phosphorylcholine cytidylyltransferase (3); Lipid metabolism > glycerolipid biosynthesis > phosphatidylcholine > aminoalcohol phosphotransferase (2); Lipid metabolism > glycerolipid biosynthesis > phosphatidylcholine > choline homeostasis (3); Lipid metabolism > glycerolipid biosynthesis > phosphatidylcholine > acyl-CoA:lysophosphatidylcholine acyltransferase (4); Lipid metabolism > glycerolipid biosynthesis > phosphatidylcholine > phosphatidylcholine:diacylglycerol cholinephosphotransferase (PDCT) (2)

Lipid metabolism > glycerolipid biosynthesis > phosphatidylcholine > phospho-base N-methyltransferase (2):
Pp3c13_3410, LOC112280978

Lipid metabolism > glycerolipid biosynthesis > phosphatidylcholine > phosphotidyl-base N-methyltransferase (1):
- LOC112283098 (phosphatidyl-N-methylethanolamine N-methyltransferase)

Lipid metabolism > glycerolipid biosynthesis > phosphatidylcholine > CTP:phosphorylcholine cytidylyltransferase (3):
LOC112286684 LOC112289863 LOC112292517

Lipid metabolism > glycerolipid biosynthesis > phosphatidylcholine > aminoalcohol phosphotransferase (2):
- LOC112294051 (choline/ethanolaminephosphotransferase 1)
- LOC112291621 (choline/ethanolaminephosphotransferase 1)

Lipid metabolism > glycerolipid biosynthesis > phosphatidylcholine > choline homeostasis (3):
LOC112293043, LOC112277561, LOC112295379

Lipid metabolism > glycerolipid biosynthesis > phosphatidylcholine > acyl-CoA:lysophosphatidylcholine acyltransferase (4):
- LOC112283854 (lysophospholipid acyltransferase 1)
- LOC112288674 (lysophospholipid acyltransferase 1)
- Pp3c7_18310
- Pp3c7_18311

Lipid metabolism > glycerolipid biosynthesis > phosphatidylcholine > phosphatidylcholine:diacylglycerol cholinephosphotransferase (PDCT) (2):
- LOC112285577 (phosphatidylcholine:diacylglycerol cholinephosphotransferase 1)
- Pp3c20_11410
